MapMan bin: RNA biosynthesis > RNA polymerase II-dependent transcription > transcription co-activation > TFIId complex > component HAF/TAF1
Species: Fragaria vesca
Database: MapMan bin assignment (PLAZA 5.0)
Identifier: 15.3.4.2.2
Parent bin: RNA biosynthesis > RNA polymerase II-dependent transcription > transcription co-activation > TFIId complex

Genes assigned to this bin (2):
- FvH4_1g29900
- FvH4_3g05980
